Pantothenate/CoA biosynthesis in Tepidimonas taiwanensis LMG 22826

Genome GCF_020162115.1 (Betaproteobacteria); 7 of 13 orthologous groups present.

- PanB, Ketopantoate hydroxymethyltransferase (COG0413; EC 2.1.2.11): LCC91_RS07170 (WP_043700555.1, 291 aa)
  (6R)-5,10-methylene-5,6,7,8-tetrahydrofolate + 3-methyl-2-oxobutanoate + H2O = 2-dehydropantoate + (6S)-5,6,7,8-tetrahydrofolate
- PanE, Ketopantoate reductase (COG1893; EC 1.1.1.169): LCC91_RS00450 (WP_043700763.1, 309 aa)
  (R)-pantoate + NADP(+) = 2-dehydropantoate + NADPH + H(+)
- PanD, Aspartate 1-decarboxylase (COG0853; EC 4.1.1.11): LCC91_RS11850 (WP_043698785.1, 118 aa)
  L-aspartate + H(+) = beta-alanine + CO2
- PanC, Pantothenate synthetase (pantoate--beta-alanine ligase, AMP-forming) (COG0414; EC 6.3.2.1): LCC91_RS07175 (WP_043700553.1, 283 aa)
  (R)-pantoate + beta-alanine + ATP = (R)-pantothenate + AMP + diphosphate + H(+)
- CoaBC, Phosphopantothenoylcysteine synthetase (COG0452; EC 4.1.1.36;EC 6.3.2.5): LCC91_RS06780 (WP_043699053.1, 405 aa)
  N-[(R)-4-phosphopantothenoyl]-L-cysteine + H(+) = (R)-4'-phosphopantetheine + CO2; (R)-4'-phosphopantothenate + L-cysteine + CTP = N-[(R)-4-phosphopantothenoyl]-L-cysteine + CMP + diphosphate + H(+)
- CoaD, Phosphopantetheine adenylyltransferase (COG0669; EC 2.7.7.3): LCC91_RS01650 (WP_043702880.1, 168 aa)
  (R)-4'-phosphopantetheine + ATP + H(+) = 3'-dephospho-CoA + diphosphate
- CoaE, Dephospho-CoA kinase (COG0237; EC 2.7.1.24): LCC91_RS07995 (WP_043700642.1, 206 aa)
  3'-dephospho-CoA + ATP = ADP + CoA + H(+)
Not found in this genome: GadA (COG0076), aPPS (COG1701), CoaA (COG1072), PanK (COG5146), PoK (COG1829), CAB4 (COG1019)
